Arginine and proline metabolism in unclassified Prevotellaceae (metagenomic species pangenome msp_0470)
Subsystem of Gut microbiome atlas model msp_0470, a genome-scale metabolic model of unclassified Prevotellaceae (metagenomic species pangenome msp_0470). It holds 32 reactions.
The model file names no subsystems; reactions are grouped by the subsystem or pathway that their identifiers have in BiGG, VMH, KEGG or MetaCyc, so a group may be only a fragment of its pathway.

1. L-Glutamate 5-semialdehyde:NAD+ oxidoreductase (rxn00183), EC 1.5.1.12
   H2O + NAD + L-Glutamate5-semialdehyde -> NADH + L-Glutamate + 2 H+  (cytosol)

2. ATP:L-glutamate 5-phosphotransferase (rxn00179), EC 2.7.2.11
   ATP + L-Glutamate + H+ <-> ADP + L-Glutamyl 5-phosphate  (cytosol)

3. L-Glutamate-5-semialdehyde:NADP+ 5-oxidoreductase (phosphorylationg) (rxn02373), EC 1.2.1.41
   NADP + Phosphate + L-Glutamate5-semialdehyde <-> NADPH + L-Glutamyl 5-phosphate  (cytosol)

4. putrescine:2-oxoglutarate aminotransferase (rxn00856), EC 2.6.1.29, 2.6.1.82
   2-Oxoglutarate + Putrescine <-> L-Glutamate + 4-Aminobutanal  (cytosol)

5. N2-Acetyl-L-ornithine:2-oxoglutarate aminotransferase (rxn01637), EC 2.6.1.11
   2-Oxoglutarate + N-Acetylornithine <-> L-Glutamate + 2-Acetamido-5-oxopentanoate  (cytosol)

6. N-Acetyl-L-glutamate-5-semialdehyde:NADP+ 5-oxidoreductase (rxn02465), EC 1.2.1.38
   NADP + Phosphate + 2-Acetamido-5-oxopentanoate <-> NADPH + n-acetylglutamyl-phosphate  (cytosol)

7. ATP:N-acetyl-L-glutamate 5-phosphotransferase (rxn01917), EC 2.7.2.8
   ATP + H+ + N-Acetyl-L-glutamate <-> ADP + n-acetylglutamyl-phosphate  (cytosol)

8. 4-Aminobutyraldehyde:NAD+ oxidoreductase (rxn01459), EC 1.2.1.3
   H2O + NADP + 4-Aminobutanal -> NADPH + 2 H+ + GABA  (cytosol)

9. L-Histidine:4-aminobutanoate ligase (AMP-forming) (rxn01463), EC 6.3.2.11
   ATP + L-Histidine + GABA -> PPi + AMP + Homocarnosine  (cytosol)

10. alpha-Aminobutyryl histidine hydrolase (rxn01464), EC 3.4.13.3
   H2O + Homocarnosine <-> L-Histidine + GABA  (cytosol)

11. 4-aminobutanal:NAD+ 1-oxidoreductase (rxn01851), EC 1.2.1.19, 1.2.1.3
   H2O + NAD + 4-Aminobutanal -> NADH + 2 H+ + GABA  (cytosol)

12. L-Arginine carboxy-lyase (rxn00405), EC 4.1.1.19
   L-Arginine + H+ -> CO2 + Agmatine  (cytosol)

13. Agmatine amidinohydrolase (rxn00858), EC 3.5.3.11
   H2O + Agmatine -> Urea + Putrescine  (cytosol)

14. Acetyl-CoA:alkane-alpha,omega-diamine N-acetyltransferase (rxn00855), EC 2.3.1.57
   Acetyl-CoA + Putrescine -> CoA + H+ + N-Acetylputrescine  (cytosol)

15. Agmatine iminohydrolase (rxn01029), EC 3.5.3.12
   H2O + Agmatine -> NH3 + N-Carbamoylputrescine  (cytosol)

16. N-Carbamoylputrescine amidohydrolase (rxn00853), EC 3.5.1.53
   H2O + 2 H+ + N-Carbamoylputrescine -> CO2 + NH3 + Putrescine  (cytosol)

17. N2-Acetyl-L-ornithine amidohydrolase (rxn00469), EC 3.5.1.14, 3.5.1.16
   H2O + N-Acetylornithine -> Acetate + Ornithine  (cytosol)

18. L-Ornithine carboxy-lyase (rxn00470), EC 4.1.1.17
   Ornithine + H+ -> CO2 + Putrescine  (cytosol)

19. Carbamoyl-phosphate:L-ornithine carbamoyltransferase (rxn01019), EC 2.1.3.3
   Ornithine + Carbamoylphosphate -> Phosphate + 2 H+ + Citrulline  (cytosol)

20. L-Proline:NAD+ 5-oxidoreductase (rxn00929), EC 1.5.1.2
   NAD + L-Proline <-> NADH + H+ + 1-Pyrroline-5-carboxylate  (cytosol)

21. L-Proline:NADP+ 5-oxidoreductase (rxn00931), EC 1.5.1.2
   NADP + L-Proline <-> NADPH + H+ + 1-Pyrroline-5-carboxylate  (cytosol)

22. L-Proline racemase (rxn00933), EC 5.1.1.4
   L-Proline <-> D-Proline  (cytosol)

23. 4-Guanidinobutanamide amidohydrolase (rxn02275), EC 3.5.1.4
   H2O + 4-Guanidinobutanamide -> NH3 + 4-Guanidinobutanoate  (cytosol)

24. trans-4-Hydroxy-L-proline:NAD+ 5-oxidoreductase (rxn02356), EC 1.5.1.2, 1.5.1.12
   NAD + trans-4-Hydroxy-L-proline <-> NADH + H+ + 3-Hydroxy-L-1-pyrroline-5-carboxylate  (cytosol)

25. trans-4-Hydroxy-L-proline:NADP+ 5-oxidoreductase (rxn02358), EC 1.5.1.2, 1.5.1.12
   NADP + trans-4-Hydroxy-L-proline <-> NADPH + H+ + 3-Hydroxy-L-1-pyrroline-5-carboxylate  (cytosol)

26. trans-L-3-Hydroxyproline hydro-lyase (rxn03037), EC 4.2.1.77
   trans-L-3-Hydroxyproline -> H2O + 1-Pyrroline-2-carboxylate  (cytosol)

27. N4-Acetylaminobutanal:NAD+ oxidoreductase (rxn03423), EC 1.2.1.3
   H2O + NAD + N4-Acetylaminobutanal -> NADH + 2 H+ + 4-Acetamidobutanoate  (cytosol)

28. L-erythro-4-Hydroxyglutamate:NAD+ oxidoreductase (rxn03424), EC 1.5.1.12, 1.5.99.8
   H2O + NAD + L-4-Hydroxyglutamatesemialdehyde -> NADH + 2 H+ + 4-Hydroxy-L-glutamate  (cytosol)

29. L-1-Pyrroline-3-hydroxy-5-carboxylate:NAD+ oxidoreductase (rxn03071), EC 1.5.1.12
   NADH + H+ + 4-Hydroxy-L-glutamate -> 2 H2O + NAD + 3-Hydroxy-L-1-pyrroline-5-carboxylate  (cytosol)

30. L-1-Pyrroline-3-hydroxy-5-carboxylate:NADP+ oxidoreductase (rxn03072), EC 1.5.1.12
   NADPH + H+ + 4-Hydroxy-L-glutamate -> 2 H2O + NADP + 3-Hydroxy-L-1-pyrroline-5-carboxylate  (cytosol)

31. carbamoyl-phosphate:N2-acetyl-L-ornithine carbamoyltransferase (rxn05012), EC 2.1.3.9
   Carbamoylphosphate + N-Acetylornithine -> Phosphate + 2 H+ + N-Acetyl-L-citrulline  (cytosol)

32. carbamoyl-phosphate:N2-succinyl-L-ornithine carbamoyltransferase (rxn14372), EC 2.1.3.11
   Carbamoylphosphate + N2-Succinyl-L-ornithine <-> Phosphate + N-Succinyl-L-citrulline  (cytosol)